Upstream protein: Irak1
Organism: Mus musculus (translated from human by orthology)
Modification: phosphorylation
Evidence: text mining, prediction, high-throughput screens or automatic expansion of pathway diagrams; not curated as such by hand; the effect may be indirect
Protein name: Interleukin-1 receptor-associated kinase 1

Proteins and sites reported downstream:
1. Chek1: Ser296 [PhosphoNetworks]; Ser307 [PhosphoNetworks]
2. Gsk3b: Tyr216 [REACH; PMID 23117655]
3. Otud7b: Ser100 [PhosphoNetworks]
4. Stat1: Ser727 [REACH; PMID 12856330]
5. Vasp: Ser153 [Sparser; PMID 20044140]